GMP biosynthesis in Thalassotalea mangrovi

Class: Purine metabolism. Proteins placed by automatic annotation (unreviewed entries).

Sub-pathway: GMP from XMP (L-Gln route)
Step 1 of 1: GMP synthase (glutamine-hydrolyzing) (EC 6.3.5.2). Genes: guaA (E8M12_02235, A0A4U1BAD0)
  XMP + L-glutamine + ATP + H2O = GMP + L-glutamate + AMP + diphosphate + 2 H(+) [RHEA:11680]
